Peptidoglycan biosynthesis in Amylolactobacillus amylotrophicus DSM 20534

Class: Cell wall biogenesis. Proteins placed by automatic annotation (unreviewed entries).

Member: D-alanine--D-alanine ligase (EC 6.3.2.4). Genes: ddl (FC62_GL000948, A0A0R1GV35), ddl (FC62_GL000068, A0A0R1H3S2)
  2 D-alanine + ATP = D-alanyl-D-alanine + ADP + phosphate + H(+) [RHEA:11224]
Member: UDP-N-acetylmuramate dehydrogenase (EC 1.3.1.98). Genes: murB (FC62_GL000441, A0A0R1GXA8)
  UDP-N-acetyl-alpha-D-muramate + NADP(+) = UDP-N-acetyl-3-O-(1-carboxyvinyl)-alpha-D-glucosamine + NADPH + H(+) [RHEA:12248]
Member: glutamate racemase (EC 5.1.1.3). Genes: murI (FC62_GL001279, A0A0R1GUV4)
  L-glutamate = D-glutamate [RHEA:12813]
Member: UDP-N-acetylmuramoyl-L-alanine--D-glutamate ligase (EC 6.3.2.9). Genes: murD (FC62_GL000320, A0A0R1GXX7)
  UDP-N-acetyl-alpha-D-muramoyl-L-alanine + D-glutamate + ATP = UDP-N-acetyl-alpha-D-muramoyl-L-alanyl-D-glutamate + ADP + phosphate + H(+) [RHEA:16429]
Member: UDP-N-acetylglucosamine 1-carboxyvinyltransferase (EC 2.5.1.7). Genes: murA (FC62_GL000786, A0A0R1H2Q6)
  phosphoenolpyruvate + UDP-N-acetyl-alpha-D-glucosamine = UDP-N-acetyl-3-O-(1-carboxyvinyl)-alpha-D-glucosamine + phosphate [RHEA:18681]
Member: phospho-N-acetylmuramoyl-pentapeptide-transferase (EC 2.7.8.13). Genes: mraY (FC62_GL000321, A0A0R1H5E6)
  UDP-N-acetyl-alpha-D-muramoyl-L-alanyl-gamma-D-glutamyl-L-lysyl-D-alanyl-D-alanine + di-trans,octa-cis-undecaprenyl phosphate = Mur2Ac(oyl-L-Ala-gamma-D-Glu-L-Lys-D-Ala-D-Ala)-di-trans,octa-cis-undecaprenyl diphosphate + UMP [RHEA:21920]
Member: undecaprenyldiphospho-muramoylpentapeptide beta-N-acetylglucosaminyltransferase (EC 2.4.1.227). Genes: murG (FC62_GL000319, A0A0R1GXC7)
  Mur2Ac(oyl-L-Ala-gamma-D-Glu-L-Lys-D-Ala-D-Ala)-di-trans,octa-cis-undecaprenyl diphosphate + UDP-N-acetyl-alpha-D-glucosamine = beta-D-GlcNAc-(1->4)-Mur2Ac(oyl-L-Ala-gamma-D-Glu-L-Lys-D-Ala-D-Ala)-di-trans,octa-cis-undecaprenyl diphosphate + UDP + H(+) [RHEA:23192]
Member: UDP-N-acetylmuramate--L-alanine ligase (EC 6.3.2.8). Genes: murC (FC62_GL001396, A0A0R1H0U6)
  UDP-N-acetyl-alpha-D-muramate + L-alanine + ATP = UDP-N-acetyl-alpha-D-muramoyl-L-alanine + ADP + phosphate + H(+) [RHEA:23372]
Member: UDP-N-acetylmuramoyl-tripeptide--D-alanyl-D-alanine ligase (EC 6.3.2.10). Genes: murF (FC62_GL000776, A0A0R1GVN2)
  D-alanyl-D-alanine + UDP-N-acetyl-alpha-D-muramoyl-L-alanyl-gamma-D-glutamyl-meso-2,6-diaminopimelate + ATP = UDP-N-acetyl-alpha-D-muramoyl-L-alanyl-gamma-D-glutamyl-meso-2,6-diaminopimeloyl-D-alanyl-D-alanine + ADP + phosphate + H(+) [RHEA:28374]
  UDP-N-acetyl-alpha-D-muramoyl-L-alanyl-gamma-D-glutamyl-L-lysine + D-alanyl-D-alanine + ATP = UDP-N-acetyl-alpha-D-muramoyl-L-alanyl-gamma-D-glutamyl-L-lysyl-D-alanyl-D-alanine + ADP + phosphate + H(+) [RHEA:16085]
Member: lipid II isoglutaminyl synthase (glutamine-hydrolyzing) (EC 6.3.5.13); glutaminase (EC 3.5.1.2). Genes: gatD (FC62_GL000594, A0A0R1GS76)
  beta-D-GlcNAc-(1->4)-Mur2Ac(oyl-L-Ala-gamma-D-Glu-L-Lys-D-Ala-D-Ala)-di-trans,octa-cis-undecaprenyl diphosphate + L-glutamine + ATP + H2O = beta-D-GlcNAc-(1->4)-Mur2Ac(oyl-L-Ala-D-isoglutaminyl-L-Lys-D-Ala-D-Ala)-di-trans,octa-cis-undecaprenyl diphosphate + L-glutamate + ADP + phosphate + H(+) [RHEA:57928]
  L-glutamine + H2O = L-glutamate + NH4(+) [RHEA:15889]
Member: lipid II isoglutaminyl synthase (glutamine-hydrolyzing) (EC 6.3.5.13). Genes: murT (FC62_GL000365, A0A0R1GX22)
  beta-D-GlcNAc-(1->4)-Mur2Ac(oyl-L-Ala-gamma-D-Glu-L-Lys-D-Ala-D-Ala)-di-trans,octa-cis-undecaprenyl diphosphate + L-glutamine + ATP + H2O = beta-D-GlcNAc-(1->4)-Mur2Ac(oyl-L-Ala-D-isoglutaminyl-L-Lys-D-Ala-D-Ala)-di-trans,octa-cis-undecaprenyl diphosphate + L-glutamate + ADP + phosphate + H(+) [RHEA:57928]
  beta-D-GlcNAc-(1->4)-Mur2Ac(oyl-L-Ala-gamma-D-Glu-L-Lys-D-Ala-D-Ala)-di-trans,octa-cis-undecaprenyl diphosphate + ATP = beta-D-GlcNAc-(1->4)-Mur2Ac(oyl-L-Ala-gamma-D-O-P-Glu-L-Lys-D-Ala-D-Ala)-di-trans,octa-cis-undecaprenyl diphosphate + ADP [RHEA:59488]
  beta-D-GlcNAc-(1->4)-Mur2Ac(oyl-L-Ala-gamma-D-O-P-Glu-L-Lys-D-Ala-D-Ala)-di-trans,octa-cis-undecaprenyl diphosphate + NH4(+) = beta-D-GlcNAc-(1->4)-Mur2Ac(oyl-L-Ala-D-isoglutaminyl-L-Lys-D-Ala-D-Ala)-di-trans,octa-cis-undecaprenyl diphosphate + phosphate + H(+) [RHEA:57932]
Other members. Genes: FC62_GL001115 (A0A0R1GUT4), FC62_GL001118 (A0A0R1GV42), murE (FC62_GL001114, A0A0R1H231)
